Organism: Thiolapillus brandeum Hiromi 1, genome GCF_000828615.1 (Gammaproteobacteria); 4 of 8 orthologous groups of one pathway present.

- MET3, Sulfate adenylyltransferase small subunit (COG2046; EC 2.7.7.4): TBH_RS07720 (WP_041067204.1, 399 aa)
  sulfate + ATP + H(+) = adenosine 5'-phosphosulfate + diphosphate
- CysC, Adenylylsulfate kinase (COG0529; EC 2.7.1.25): TBH_RS14495 (WP_041069683.1, 201 aa)
  adenosine 5'-phosphosulfate + ATP = 3'-phosphoadenylyl sulfate + ADP + H(+)
- CysE, Serine acetyltransferase (COG1045; EC 2.3.1.30): TBH_RS05565 (WP_041066361.1, 271 aa)
  L-serine + acetyl-CoA = O-acetyl-L-serine + CoA
- CysK, Cysteine synthase (COG0031; EC 2.5.1.47): TBH_RS05840 (WP_041066487.1, 301 aa)
  O-acetyl-L-serine + hydrogen sulfide = L-cysteine + acetate
Not found in this genome: CysN (COG2895), CysH (COG0175), CysJ (COG0369), CysI (COG0155)

Pathway or system: Cysteine biosynthesis.
